A KEGG organism pathway
Organism: Bacillus pacificus (Prokaryotes > Bacteria > Bacilli > Bacillus)
The steps and any description are KEGG's general ones. This genome's genes are matched to them by orthology.
Only part of this genome's gene assignments is listed here.

Reactions
- Succinate + Quinone => Fumarate + Hydroquinone. Quinone + Succinate <=> Hydroquinone + Fumarate (R02164, EC 1.3.5.1). Catalysed by succinate dehydrogenase flavoprotein subunit: sdhA (LMD38_04325); succinate dehydrogenase iron-sulfur subunit: sdhB (LMD38_04330); succinate dehydrogenase cytochrome b subunit: sdhC (LMD38_04320).
- Ubiquinone + NADH + H+ => Ubiquinol + NAD+. Ubiquinone + NADH + H+ + 4 H+ <=> Ubiquinol + NAD+ + 4 H+ (R11945, EC 7.1.1.2). Catalysed by NADH-quinone oxidoreductase subunit A: nuoA (LMD38_00330); NADH-quinone oxidoreductase subunit B: nuoB (LMD38_00335); NADH-quinone oxidoreductase subunit C: LMD38_00340; NADH-quinone oxidoreductase subunit D: nuoD (LMD38_00345); NADH-quinone oxidoreductase subunit H: nuoH (LMD38_00350); NADH-quinone oxidoreductase subunit I: nuoI (LMD38_00355); NADH-quinone oxidoreductase subunit J: LMD38_00360; NADH-quinone oxidoreductase subunit K: nuoK (LMD38_00365); NADH-quinone oxidoreductase subunit L: nuoL (LMD38_00370); NADH-quinone oxidoreductase subunit M: LMD38_00375; NADH-quinone oxidoreductase subunit N: nuoN (LMD38_00380).

Other genes on the map
- cydA (LMD38_00765): cytochrome ubiquinol oxidase subunit I [K00425; EC 7.1.1.7]
- cydA (LMD38_02890): cytochrome ubiquinol oxidase subunit I [K00425; EC 7.1.1.7]
- cydA (LMD38_16900): cytochrome ubiquinol oxidase subunit I [K00425; EC 7.1.1.7]
- LMD38_00760: cytochrome d ubiquinol oxidase subunit II [K00426; EC 7.1.1.7]
- cydB (LMD38_02885): cytochrome d ubiquinol oxidase subunit II [K00426; EC 7.1.1.7]
- LMD38_07215: cytochrome C oxidase assembly protein [K00426; EC 7.1.1.7]
- cydB (LMD38_16895): cytochrome d ubiquinol oxidase subunit II [K00426; EC 7.1.1.7]
- LMD38_07140: polyphosphate kinase [K00937; EC 2.7.4.1]
- atpB (LMD38_00275): F-type H+-transporting ATPase subunit a [K02108]
- atpF (LMD38_00285): F-type H+-transporting ATPase subunit b [K02109]
- atpE (LMD38_00280): F-type H+-transporting ATPase subunit c [K02110]
- atpA (LMD38_00295): F0F1 ATP synthase subunit alpha [K02111; EC 7.1.2.2, 7.2.2.1]
- atpD (LMD38_00305): F0F1 ATP synthase subunit beta [K02112; EC 7.1.2.2, 7.2.2.1]
- atpH (LMD38_00290): F-type H+-transporting ATPase subunit delta [K02113]
- atpC (LMD38_00310): F-type H+-transporting ATPase subunit epsilon [K02114]
- atpG (LMD38_00300): F-type H+-transporting ATPase subunit gamma [K02115]
- ctaB (LMD38_07390): protoheme IX farnesyltransferase [K02257; EC 2.5.1.141]
- ctaA (LMD38_07385): heme A synthase [K02259; EC 1.17.99.9]
- ctaD (LMD38_07400): cytochrome c oxidase subunit I [K02274; EC 7.1.1.9]
- coxB (LMD38_07395): cytochrome c oxidase subunit II [K02275; EC 7.1.1.9]
- ctaE (LMD38_07405): cytochrome c oxidase subunit III [K02276; EC 7.1.1.9]
- ctaF (LMD38_07410): cytochrome c oxidase subunit IVB [K02277; EC 7.1.1.9]
- LMD38_22540: cytochrome aa3 quinol oxidase subunit II [K02826; EC 7.1.1.5]
- qoxB (LMD38_22545): cytochrome aa3 quinol oxidase subunit I [K02827; EC 7.1.1.5]
- qoxC (LMD38_22550): cytochrome aa3 quinol oxidase subunit III [K02828; EC 7.1.1.5]
- qoxD (LMD38_22555): cytochrome aa3 quinol oxidase subunit IV [K02829; EC 7.1.1.5]
- LMD38_02215: NAD(P)/FAD-dependent oxidoreductase [K03885; EC 1.6.5.9]
- qcrA (LMD38_18740): menaquinol-cytochrome c reductase iron-sulfur subunit [K03886; EC 7.1.1.8]
- qcrB (LMD38_18735): menaquinol-cytochrome c reductase cytochrome b subunit [K03887; EC 7.1.1.8]
- qcrC (LMD38_18730): menaquinol-cytochrome c reductase cytochrome b/c subunit [K03888; EC 7.1.1.8]
- ppaX (LMD38_01135): pyrophosphatase PpaX [K06019; EC 3.6.1.1]
- ppaC (LMD38_12960): manganese-dependent inorganic pyrophosphatase [K15986; EC 3.6.1.1]

This pathway is Oxidative phosphorylation - Bacillus pacificus.
KEGG pathway bpac00190
Class: Metabolism > Energy metabolism

Modules complete in this genome
- Cytochrome bc1 complex respiratory unit (M00151)
- Cytochrome c oxidase, prokaryotes (M00155)
- Cytochrome aa3-600 menaquinol oxidase (M00416)
- F-type ATPase, prokaryotes and chloroplasts (M00157)
